Organism: Neobacillus thermocopriae. Proteins placed by automatic annotation (unreviewed entries).

Sub-pathway: malonyl-CoA from acetyl-CoA
Step 1 of 1: biotin carboxylase (EC 6.3.4.14). Genes: accC (G4Z05_07595, A0A6B3TQQ9)
  N(6)-biotinyl-L-lysyl-[protein] + hydrogencarbonate + ATP = N(6)-carboxybiotinyl-L-lysyl-[protein] + ADP + phosphate + H(+) [RHEA:13501]
Step 1 of 1: acetyl-CoA carboxytransferase (EC 2.1.3.15). Genes: accD (G4Z05_05985, A0A6B3TNA9), accA (G4Z05_05980, A0A6B3TNG3)
  N(6)-carboxybiotinyl-L-lysyl-[protein] + acetyl-CoA = N(6)-biotinyl-L-lysyl-[protein] + malonyl-CoA [RHEA:54728]

Pathway: malonyl-CoA biosynthesis (lipid metabolism) in Neobacillus thermocopriae.
